L-tryptophan biosynthesis in Sulfitobacter undariae

Class: Amino-acid biosynthesis. Proteins placed by automatic annotation (unreviewed entries).

Sub-pathway: L-tryptophan from chorismate
Step 1 of 5: anthranilate synthase (EC 4.1.3.27). Genes: trpE (GGR95_001449, A0A7W6E303)
  chorismate + L-glutamine = anthranilate + pyruvate + L-glutamate + H(+) [RHEA:21732]
Step 2 of 5: anthranilate phosphoribosyltransferase (EC 2.4.2.18). Genes: trpD (GGR95_001445, A0A7W6H1J1)
  N-(5-phospho-beta-D-ribosyl)anthranilate + diphosphate = 5-phospho-alpha-D-ribose 1-diphosphate + anthranilate [RHEA:11768]
Step 3 of 5: phosphoribosylanthranilate isomerase (EC 5.3.1.24). Genes: trpF (GGR95_001007, A0A7W6H154)
  N-(5-phospho-beta-D-ribosyl)anthranilate = 1-(2-carboxyphenylamino)-1-deoxy-D-ribulose 5-phosphate [RHEA:21540]
Step 4 of 5: indole-3-glycerol-phosphate synthase (EC 4.1.1.48). Genes: trpC (GGR95_001443, A0A7W6H083)
  1-(2-carboxyphenylamino)-1-deoxy-D-ribulose 5-phosphate + H(+) = (1S,2R)-1-C-(indol-3-yl)glycerol 3-phosphate + CO2 + H2O [RHEA:23476]
Step 5 of 5: tryptophan synthase (EC 4.2.1.20). Genes: trpB (GGR95_001008, A0A7W6GZD3), trpA (GGR95_001036, A0A7W6H089)
  (1S,2R)-1-C-(indol-3-yl)glycerol 3-phosphate + L-serine = D-glyceraldehyde 3-phosphate + L-tryptophan + H2O [RHEA:10532]
